Organism: Phialocephala subalpina. Proteins placed by automatic annotation (unreviewed entries).

Other members. Genes: PAC_04824 (A0A1L7WQ81)

Pathway: N-glycan degradation (glycan metabolism) in Phialocephala subalpina.
